KBase model GCF_000022205.1: Porphyrin and chlorophyll metabolism
Organism: Halorubrum lacusprofundi ATCC 49239
32 reactions and 21 genes.
The model file names no subsystems; reactions are grouped by the subsystem or pathway that their identifiers have in BiGG, VMH, KEGG or MetaCyc, so a group may be only a fragment of its pathway.

- S-Adenosyl-L-methionine + Precorrin 2 <=> S-Adenosyl-homocysteine + H+ + Precorrin 3A in the cytosol. S-Adenosyl-L-methionine:precorrin-4 C20-methyltransferase (EC 2.1.1.130), encoded by HLAC_RS16840. KEGG R03948.
- S-Adenosyl-L-methionine + Cobalt-precorrin 4 <=> S-Adenosyl-homocysteine + H+ + Cobalt-precorrin 5 in the cytosol. cobalt-precorrin-4 methyltransferase (EC 2.1.1.133), encoded by HLAC_RS16835. KEGG R05810.
- S-Adenosyl-L-methionine + Precorrin 4 <=> S-Adenosyl-homocysteine + H+ + Precorrin 5 in the cytosol. S-adenosyl-L-methionine:precorrin-4 C11 methyltransferase (EC 2.1.1.133), encoded by HLAC_RS16835. KEGG R05181.
- S-Adenosyl-L-methionine + Precorrin 3B <=> S-Adenosyl-homocysteine + 2 H+ + Precorrin 4 in the cytosol. S-Adenosyl-L-methionine:precorrin-3B C17-methyltransferase (EC 2.1.1.131), encoded by cobJ and HLAC_RS16825. KEGG R05180.
- S-Adenosyl-L-methionine + Cobalt-precorrin 3 <=> S-Adenosyl-homocysteine + Cobalt-precorrin 4 in the cytosol. precorrin-3B C17-methyltransferase (EC 2.1.1.131), encoded by HLAC_RS16825 and cobJ. KEGG R05809.
- ATP + H+ + Cob(I)yrinate diamide <=> Triphosphate + Adenosyl cobyrinate diamide in the cytosol. ATP:cob(I)yrinic acid-a,c-diamide Cobeta-adenosyltransferase (EC 2.5.1.17), encoded by HLAC_RS01180. KEGG R05220.
- ATP + H+ + Cobinamide <=> Triphosphate + Adenosyl cobinamide in the cytosol. ATP:cobinamide Cobeta-adenosyltransferase (EC 2.5.1.17), encoded by HLAC_RS01180. KEGG R07268.
- 1-Aminopropan-2-ol + Adenosylcobyric acid <=> H2O + Adenosyl cobinamide in the cytosol. adenosylcobinamide amidohydrolase (EC 3.5.1.90), encoded by HLAC_RS01175. KEGG R05226.
- ATP + 1-Aminopropan-2-ol + Adenosylcobyric acid <=> ADP + Phosphate + H+ + Adenosyl cobinamide in the cytosol. adenosylcobyric acid:(R)-1-aminopropan-2-ol ligase (ADP-forming) (EC 6.3.1.10), encoded by HLAC_RS01155. KEGG R07302.
- ATP + Adenosyl cobinamide => ADP + H+ + Adenosyl cobinamide phosphate in the cytosol. Adenosyl cobinamide kinase (EC 2.7.1.156), no gene assigned. KEGG R05221.
- ATP + (R)-1-Aminopropan-2-yl phosphate + Adenosylcobyric acid <=> ADP + Phosphate + H+ + Adenosyl cobinamide phosphate in the cytosol. adenosylcobyric acid:(R)-1-aminopropan-2-yl phosphate ligase (EC 6.3.1.10), encoded by HLAC_RS01155. KEGG R06529.
- GTP + Adenosyl cobinamide phosphate => PPi + H+ + Adenosylcobinamide-GDP in the cytosol. Adenosyl cobinamide phosphate guanyltransferase (EC 2.7.7.62), no gene assigned. KEGG R05222.
- alpha-Ribazole + Adenosylcobinamide-GDP => H+ + GMP + Calomide in the cytosol. Adenosylcobalamin 5'-phosphate synthase (EC 2.7.8.26), no gene assigned. KEGG R05223.
- 4 H2O + 4 ATP + 4 L-Glutamine + Adenosyl cobyrinate diamide <=> 4 ADP + 4 Phosphate + 4 L-Glutamate + 4 H+ + Adenosylcobyric acid in the cytosol. adenosylcobyric acid synthase (glutamine-hydrolysing) (EC 6.3.5.10), encoded by HLAC_RS01185. KEGG R05225.
- ATP + L-Glutamate + tRNA-Glu => PPi + AMP + H+ + L-Glutamyl-tRNA-Glu in the cytosol. L-Glutamate:tRNA(Glu) ligase (AMP-forming) (EC 6.1.1.17, 6.1.1.24), encoded by HLAC_RS11540. KEGG R05578.
- NADPH + H+ + L-Glutamyl-tRNA-Glu <=> NADP + L-Glutamate1-semialdehyde + tRNA-Glu in the cytosol. L-glutamate-semialdehyde: NADP+ oxidoreductase(L-glutamyl-tRNA(Glu)-forming) (EC 1.2.1.70), encoded by hemA. KEGG R04109.
- 5-Aminolevulinate <=> L-Glutamate1-semialdehyde in the cytosol. (S)-4-Amino-5-oxopentanoate 4,5-aminomutase (EC 5.4.3.8), encoded by hemL. KEGG R02272.
- 2 5-Aminolevulinate => 2 H2O + H+ + Porphobilinogen in the cytosol. 5-aminolevulinate hydro-lyase (adding 5-aminolevulinate and cyclizing; porphobilinogen-forming) (EC 4.2.1.24), encoded by hemB. KEGG R00036.
- H2O + 4 Porphobilinogen => 4 NH3 + Hydroxymethylbilane in the cytosol. porphobilinogen:(4-[2-carboxyethyl]-3-[carboxymethyl]pyrrol-2-yl)methyltransferase (hydrolysing) (EC 2.5.1.61, 4.3.1.8), encoded by hemC. KEGG R00084.
- Hydroxymethylbilane <=> H2O + UroporphyrinogenIII in the cytosol. Hydroxymethylbilane hydro-lyase(cyclizing) (EC 4.2.1.75), encoded by HLAC_RS11200. KEGG R03165.
- 4 H+ + UroporphyrinogenIII => 4 CO2 + CoproporphyrinogenIII in the cytosol. Uroporphyrinogen-III carboxy-lyase (EC 4.1.1.37), no gene assigned. KEGG R03197.
- H+ + L-Threonine phosphate => CO2 + (R)-1-Aminopropan-2-yl phosphate in the cytosol. L-threonine-O-3-phosphate carboxy-lyase (EC 4.1.1.81), encoded by HLAC_RS01170. KEGG R06530.
- 2 H+ + Cobalt-precorrin 8 <=> Cobyrinate in the cytosol. precorrin-8X methylmutase (EC 5.4.1.2, 5.4.99.60), encoded by HLAC_RS16765. KEGG R05814.
- O2 + 4 H+ + 4 Fe2+ <=> 2 H2O + 4 fe3 in the cytosol. Fe(II):oxygen oxidoreductase (EC 1.16.3.1), encoded by dpsA. KEGG R00078.
- Nicotinate ribonucleotide + Dimethylbenzimidazole <=> H+ + Niacin + alpha-Ribazole 5'-phosphate in the cytosol. Nicotinate-nucleotide:dimethylbenzimidazole phospho-D-ribosyltransferase (EC 2.4.2.21), encoded by HLAC_RS01145. KEGG R04148.
- H2O + alpha-Ribazole 5'-phosphate => Phosphate + alpha-Ribazole in the cytosol. alpha-ribazole 5-phosphate phosphatase (EC 3.1.3.73), no gene assigned. KEGG R04594.
- 3 H+ + Precorrin 8 <=> Hydrogenobyrinate in the cytosol. Precorrin 8X 11,12-methylmutase (EC 5.4.1.2, 5.4.99.61), encoded by HLAC_RS16765. KEGG R05177.
- Protoporphyrin + Fe2+ => Heme + 2 H+ in the cytosol. protoheme ferro-lyase (protoporphyrin-forming) (EC 4.99.1.1), no gene assigned. KEGG R00310.
- H2O + Heme + Farnesyldiphosphate <=> PPi + H+ + hemeO in the cytosol. protoheme IX farnesyltransferase (EC 2.5.1.-), encoded by HLAC_RS11955 and HLAC_RS14115. KEGG R07411.
- NAD + Precorrin 2 => NADH + 2 H+ + Sirohydrochlorin in the cytosol. S-Adenosyl-L-methionine:uroporphyrin-III C-methyltransferase (EC 1.3.1.76), no gene assigned. KEGG R03947.
- Co2+ + Sirohydrochlorin <=> 2 H+ + Cobalt-precorrin 2 in the cytosol. sirohydrochlorin cobalt-lyase (EC 4.99.1.3), encoded by HLAC_RS16805. KEGG R05807.
- Sirohydrochlorin + Fe2+ => 2 H+ + Siroheme in the cytosol. S-Adenosyl-L-methionine:uroporphyrin-III C-methyltransferase (EC 4.99.1.4), no gene assigned. KEGG R02864.

Genes: HLAC_RS16835, HLAC_RS01155, HLAC_RS16840, hemC, HLAC_RS11200, HLAC_RS01180, HLAC_RS11540, hemB, HLAC_RS01170, hemL, HLAC_RS01185, HLAC_RS16765, HLAC_RS11955, HLAC_RS14115, HLAC_RS16805, cobJ, HLAC_RS16825, HLAC_RS01175, dpsA, HLAC_RS01145, hemA